Phytohormone action > auxin > biosynthesis > indole-3-pyruvic acid (IPyA) pathway
Trochodendron aralioides, MapMan bin assignment (PLAZA 5.0)

Identifier: 11.2.1.1
Parent bin: Phytohormone action > auxin > biosynthesis
Child terms with annotated genes: Phytohormone action > auxin > biosynthesis > indole-3-pyruvic acid (IPyA) pathway > tryptophan aminotransferase (5); Phytohormone action > auxin > biosynthesis > indole-3-pyruvic acid (IPyA) pathway > flavin-dependent monooxygenase (YUCCA) (18)

Phytohormone action > auxin > biosynthesis > indole-3-pyruvic acid (IPyA) pathway > tryptophan aminotransferase (5):
TAR371G1115 TAR374G0552 TAR622G0555 TAR622G0826 TAR629G0243

Phytohormone action > auxin > biosynthesis > indole-3-pyruvic acid (IPyA) pathway > flavin-dependent monooxygenase (YUCCA) (18):
TAR381G1027, TAR625G0560, TAR383G0804, TAR625G0721, TAR626G0525, TAR365G0835, TAR636G2551, TAR383G0694, TAR362G1127, TAR383G0118, TAR375G0569, TAR381G1419, TAR624G0403, TAR633G2744, TAR365G0046, TAR626G1220, TAR365G0387, TAR625G0580
